# Cellular respiration > oxidative phosphorylation > NADH dehydrogenase complex > non-core modules > alpha subcomplex > component NDUFA3

Organism: Davidia involucrata
Source: MapMan bin assignment (PLAZA 5.0)

Genes assigned to this bin (1):
- Dinv17635

Identifier: 2.4.1.4.1.3
Parent bin: Cellular respiration > oxidative phosphorylation > NADH dehydrogenase complex > non-core modules > alpha subcomplex
